L-methionine biosynthesis via salvage pathway in Deminuibacter soli

Class: Amino-acid biosynthesis. Proteins placed by automatic annotation (unreviewed entries).

Other members. Genes: DXN05_16820 (A0A3E1NGN7)
